# Bacterial secretion system - Anaeromyxobacter dehalogenans 2CP-1
KEGG pathway acp03070
Organism: Anaeromyxobacter dehalogenans 2CP-1 (Prokaryotes > Bacteria > Myxococcota > Anaeromyxobacter)
The steps and any description are KEGG's general ones. This genome's genes are matched to them by orthology.
Class: Environmental Information Processing > Membrane transport

Gram-negative bacteria secrete a wide range of proteins whose functions include biogenesis of organelles, such as pilli and flagella, nutrient acquisition, virulence, and efflux of drugs and other toxins. Six distinct secretion systems have been shown to mediate protein export through the inner and outer membranes of Gram-negative bacteria. These pathways are highly conserved throughout the Gram-negative bacterial species. In Gram-positive bacteria, secreted proteins are commonly translocated across the single membrane by the Sec pathway or the two-arginine (Tat) pathway.

Genes:
* A2cp1_0456: outer membrane efflux protein [K12340]
* A2cp1_1943: outer membrane efflux protein [K12340]
* A2cp1_2479: outer membrane efflux protein [K12340]
* A2cp1_2780: outer membrane efflux protein [K12340]
* A2cp1_3165: outer membrane efflux protein [K12340]
* A2cp1_3304: outer membrane efflux protein [K12340]
* A2cp1_4084: outer membrane efflux protein [K12340]
* A2cp1_4306: outer membrane efflux protein [K12340]
* A2cp1_0743: secretory protein YscJ/FliF family protein [K03222]
* A2cp1_0739: type III secretion system inner membrane P protein [K03226]
* A2cp1_0738: type III secretion protein, HrpO family [K03227]
* A2cp1_0737: type III secretion system inner membrane R protein [K03228]
* A2cp1_0736: type III secretion exporter [K03229]
* A2cp1_0735: type III secretion FHIPEP protein [K03230]
* A2cp1_2355: ATPase, FliI/YscN family [K03224; EC 7.4.2.8]
* A2cp1_0741: type III secretion system apparatus protein YscQ/HrcQ [K03225]
* A2cp1_2356: flagellar assembly protein FliH [K03223]
* A2cp1_0721: general secretion pathway protein D [K02453]
* A2cp1_0722: conserved hypothetical protein [K02452]
* A2cp1_0719: general secretion pathway protein F [K02455]
* A2cp1_0718: general secretion pathway protein G [K02456]
* A2cp1_0717: conserved hypothetical protein [K02457]
* A2cp1_0716: conserved hypothetical protein [K02458]
* A2cp1_0715: conserved hypothetical protein [K02459]
* A2cp1_0714: conserved hypothetical protein [K02460]
* A2cp1_0713: Fimbrial assembly family protein [K02461]
* A2cp1_0712: conserved hypothetical protein [K02462]
* A2cp1_0720: general secretory pathway protein E [K02454; EC 7.4.2.8]
* A2cp1_2672: type II secretion system protein E [K02454; EC 7.4.2.8]
* A2cp1_1410: protein-export membrane protein SecD [K03072]
* A2cp1_1411: protein-export membrane protein SecF [K03074]
* A2cp1_2365: preprotein translocase, SecE subunit [K03073]
* A2cp1_2422: preprotein translocase, SecG subunit [K03075]
* A2cp1_2038: preprotein translocase, SecY subunit [K03076]
* A2cp1_1409: preprotein translocase, YajC subunit [K03210]
* A2cp1_4514: YidC translocase/secretase [K03217]
* A2cp1_0773: preprotein translocase, SecA subunit [K03070; EC 7.4.2.8]
* A2cp1_0708: signal recognition particle-docking protein FtsY [K03110]
* A2cp1_3450: signal recognition particle protein [K03106; EC 3.6.5.4]
* A2cp1_0994: sec-independent translocation protein mttA/Hcf106 [K03116]
* A2cp1_1464: twin-arginine translocation protein, TatA/E family subunit [K03116]
* A2cp1_2623: sec-independent translocation protein mttA/Hcf106 [K03116]
* A2cp1_0077: sec-independent translocation protein mttA/Hcf106 [K03117]
* A2cp1_0078: Sec-independent protein translocase, TatC subunit [K03118]
* A2cp1_1133: Lytic transglycosylase catalytic [K03194]
* A2cp1_1139: P-type DNA transfer protein VirB5 [K03200]
* A2cp1_1143: P-type conjugative transfer protein VirB9 [K03204]
* A2cp1_1140: TrbL/VirB6 plasmid conjugal transfer protein [K03201]
* A2cp1_1142: VirB8 family protein [K03203]
* A2cp1_1144: conjugation TrbI family protein [K03195]
* A2cp1_1137: type IV secretion/conjugal transfer ATPase, VirB4 family [K03199; EC 7.4.2.8]
* A2cp1_1145: P-type DNA transfer ATPase VirB11 [K03196; EC 7.4.2.8]

Compounds on the reference map, across all species:
ATP
